Organism: Pseudidiomarina aquimaris. Proteins placed by automatic annotation (unreviewed entries).

Member: D-alanine--D-alanine ligase (EC 6.3.2.4). Genes: ddl (CWE21_03390, A0A432XNU1)
  2 D-alanine + ATP = D-alanyl-D-alanine + ADP + phosphate + H(+) [RHEA:11224]
Member: UDP-N-acetylmuramate dehydrogenase (EC 1.3.1.98). Genes: murB (CWE21_04490, A0A432XIP5)
  UDP-N-acetyl-alpha-D-muramate + NADP(+) = UDP-N-acetyl-3-O-(1-carboxyvinyl)-alpha-D-glucosamine + NADPH + H(+) [RHEA:12248]
Member: UDP-N-acetylmuramoyl-L-alanine--D-glutamate ligase (EC 6.3.2.9). Genes: murD (CWE21_03410, A0A432XNV2)
  UDP-N-acetyl-alpha-D-muramoyl-L-alanine + D-glutamate + ATP = UDP-N-acetyl-alpha-D-muramoyl-L-alanyl-D-glutamate + ADP + phosphate + H(+) [RHEA:16429]
Member: UDP-N-acetylglucosamine 1-carboxyvinyltransferase (EC 2.5.1.7). Genes: murA (CWE21_03555, A0A432XNB2)
  phosphoenolpyruvate + UDP-N-acetyl-alpha-D-glucosamine = UDP-N-acetyl-3-O-(1-carboxyvinyl)-alpha-D-glucosamine + phosphate [RHEA:18681]
Member: UDP-N-acetylmuramate--L-alanine ligase (EC 6.3.2.8). Genes: murC (CWE21_03395, A0A432XNF6)
  UDP-N-acetyl-alpha-D-muramate + L-alanine + ATP = UDP-N-acetyl-alpha-D-muramoyl-L-alanine + ADP + phosphate + H(+) [RHEA:23372]
Member: UDP-N-acetylmuramoyl-L-alanyl-D-glutamate--2,6-diaminopimelate ligase (EC 6.3.2.13). Genes: murE (CWE21_03425, A0A432XP21)
  UDP-N-acetyl-alpha-D-muramoyl-L-alanyl-D-glutamate + meso-2,6-diaminopimelate + ATP = UDP-N-acetyl-alpha-D-muramoyl-L-alanyl-gamma-D-glutamyl-meso-2,6-diaminopimelate + ADP + phosphate + H(+) [RHEA:23676]
Member: peptidoglycan glycosyltransferase (EC 2.4.99.28). Genes: CWE21_11385 (A0A432XCS9), mrcB (CWE21_08365, A0A432XEN7), mrdB (CWE21_08070, A0A432XGU7), ftsW (CWE21_03405, A0A432XNC9)
  [GlcNAc-(1->4)-Mur2Ac(oyl-L-Ala-gamma-D-Glu-L-Lys-D-Ala-D-Ala)](n)-di-trans,octa-cis-undecaprenyl diphosphate + beta-D-GlcNAc-(1->4)-Mur2Ac(oyl-L-Ala-gamma-D-Glu-L-Lys-D-Ala-D-Ala)-di-trans,octa-cis-undecaprenyl diphosphate = [GlcNAc-(1->4)-Mur2Ac(oyl-L-Ala-gamma-D-Glu-L-Lys-D-Ala-D-Ala)](n+1)-di-trans,octa-cis-undecaprenyl diphosphate + di-trans,octa-cis-undecaprenyl diphosphate + H(+) [RHEA:23708]
Member: UDP-N-acetylmuramoyl-tripeptide--D-alanyl-D-alanine ligase (EC 6.3.2.10). Genes: murF (CWE21_03420, A0A432XN91)
  D-alanyl-D-alanine + UDP-N-acetyl-alpha-D-muramoyl-L-alanyl-gamma-D-glutamyl-meso-2,6-diaminopimelate + ATP = UDP-N-acetyl-alpha-D-muramoyl-L-alanyl-gamma-D-glutamyl-meso-2,6-diaminopimeloyl-D-alanyl-D-alanine + ADP + phosphate + H(+) [RHEA:28374]
Member: phospho-N-acetylmuramoyl-pentapeptide-transferase (EC 2.7.8.13). Genes: mraY (CWE21_03415, A0A432XNC6)
  UDP-N-acetyl-alpha-D-muramoyl-L-alanyl-gamma-D-glutamyl-meso-2,6-diaminopimeloyl-D-alanyl-D-alanine + di-trans,octa-cis-undecaprenyl phosphate = di-trans,octa-cis-undecaprenyl diphospho-N-acetyl-alpha-D-muramoyl-L-alanyl-D-glutamyl-meso-2,6-diaminopimeloyl-D-alanyl-D-alanine + UMP [RHEA:28386]
Member: undecaprenyldiphospho-muramoylpentapeptide beta-N-acetylglucosaminyltransferase (EC 2.4.1.227). Genes: murG (CWE21_03400, A0A432XNB7)
  di-trans,octa-cis-undecaprenyl diphospho-N-acetyl-alpha-D-muramoyl-L-alanyl-D-glutamyl-meso-2,6-diaminopimeloyl-D-alanyl-D-alanine + UDP-N-acetyl-alpha-D-glucosamine = di-trans,octa-cis-undecaprenyl diphospho-[N-acetyl-alpha-D-glucosaminyl-(1->4)]-N-acetyl-alpha-D-muramoyl-L-alanyl-D-glutamyl-meso-2,6-diaminopimeloyl-D-alanyl-D-alanine + UDP + H(+) [RHEA:31227]
Other members. Genes: mviN (CWE21_07125, A0A432XFT3), mrdA (CWE21_08075, A0A432XGA6), CWE21_08060 (A0A432XGE1), ftsI (CWE21_03430, A0A432XN95)

Pathway: peptidoglycan biosynthesis (cell wall biogenesis) in Pseudidiomarina aquimaris.
